Organism: Veillonella seminalis ACS-216-V-Col6b. Proteins placed by automatic annotation (unreviewed entries).

Sub-pathway: 2-amino-4-hydroxy-6-hydroxymethyl-7,8-dihydropteridine diphosphate from 7,8-dihydroneopterin triphosphate
Step 3 of 4: dihydroneopterin aldolase (EC 4.1.2.25). Genes: HMPREF9282_01489 (K9D456)
  7,8-dihydroneopterin = 6-hydroxymethyl-7,8-dihydropterin + glycolaldehyde [RHEA:10540]
Step 4 of 4: 2-amino-4-hydroxy-6-hydroxymethyldihydropteridine diphosphokinase (EC 2.7.6.3). Genes: HMPREF9282_01490 (K9DGH3)
  6-hydroxymethyl-7,8-dihydropterin + ATP = (7,8-dihydropterin-6-yl)methyl diphosphate + AMP + H(+) [RHEA:11412]

Sub-pathway: 7,8-dihydrofolate from 2-amino-4-hydroxy-6-hydroxymethyl-7,8-dihydropteridine diphosphate and 4-aminobenzoate
Step 1 of 2: dihydropteroate synthase (EC 2.5.1.15). Genes: HMPREF9282_01488 (K9DKM5)
  (7,8-dihydropterin-6-yl)methyl diphosphate + 4-aminobenzoate = 7,8-dihydropteroate + diphosphate [RHEA:19949]

Sub-pathway: 5,6,7,8-tetrahydrofolate from 7,8-dihydrofolate
Step 1 of 1: dihydrofolate reductase (EC 1.5.1.3). Genes: HMPREF9282_00978 (K9D7I0)
  (6S)-5,6,7,8-tetrahydrofolate + NADP(+) = 7,8-dihydrofolate + NADPH + H(+) [RHEA:15009]

Pathway: tetrahydrofolate biosynthesis (cofactor biosynthesis) in Veillonella seminalis ACS-216-V-Col6b.
